Organism: Gluconacetobacter aggeris. Proteins placed by automatic annotation (unreviewed entries).

Member: L-erythrulose-1-phosphate isomerase (EC 5.3.1.33). Genes: tpiA (HLH36_09870, A0A7W4NWG4)
  L-erythrulose 1-phosphate = D-erythrulose 4-phosphate [RHEA:49588]

Pathway: erythritol degradation (carbohydrate metabolism) in Gluconacetobacter aggeris.
